Purine salvage in Hafnia alvei FB1

Genome GCF_000597785.2 (Gammaproteobacteria); 4 of 5 orthologous groups present.

- DeoD, Purine-nucleoside phosphorylase (COG0813; EC 2.4.2.1): AT03_RS04230 (WP_004846800.1, 244 aa)
- XapA, Purine nucleoside phosphorylase (COG0005; EC 2.4.2.1): AT03_RS06820 (WP_025800699.1, 278 aa)
- Apt, Adenine/guanine phosphoribosyltransferases (COG0503; EC 2.4.2.7): AT03_RS16435 (WP_025799929.1, 183 aa), AT03_RS17180 (WP_025800161.1, 152 aa)
- HptA, Hypoxanthine-guanine phosphoribosyltransferase (COG0634; EC 2.4.2.8): AT03_RS17840 (WP_025800295.1, 178 aa)
Not found in this genome: Hpt1 (COG2236)
